A KEGG organism pathway
Organism: Aspergillus flavus (Eukaryotes > Fungi > Ascomycetes > Eurotiomycetes)
Derived from the reference map by orthology, which does not show that the pathway is active here.

## Reactions
- O-1-Alk-1-enyl-2-acyl-sn-glycero-3-phosphoethanolamine => 1-(1-Alkenyl)-sn-glycero-3-phosphoethanolamine. O-1-Alk-1-enyl-2-acyl-sn-glycero-3-phosphoethanolamine + H2O <=> 1-(1-Alkenyl)-sn-glycero-3-phosphoethanolamine + Carboxylate (R07379, EC 3.1.1.4). Catalysed by TAG lipase / steryl ester hydrolase / phospholipase A2 / LPA acyltransferase: AFLA_007059; cytosolic phospholipase A2: AFLA_005835.
- O-1-Alk-1-enyl-2-acyl-sn-glycero-3-phosphoethanolamine => 1-Alkenyl-2-acylglycerol. O-1-Alk-1-enyl-2-acyl-sn-glycero-3-phosphoethanolamine + H2O <=> 1-Alkenyl-2-acylglycerol + Ethanolamine phosphate (R07381, EC 3.1.4.3). Catalysed by phospholipase C: AFLA_003925, AFLA_013447, AFLA_001795.
- O-1-Alk-1-enyl-2-acyl-sn-glycero-3-phosphoethanolamine <=> 1-Alkenyl-2-acylglycerol. O-1-Alk-1-enyl-2-acyl-sn-glycero-3-phosphoethanolamine + CMP <=> 1-Alkenyl-2-acylglycerol + CDP-ethanolamine (R07384, EC 2.7.8.1). Catalysed by ethanolaminephosphotransferase: AFLA_003459, AFLA_010330.
- O-1-Alk-1-enyl-2-acyl-sn-glycero-3-phosphoethanolamine => 2-Acyl-1-(1-alkenyl)-sn-glycero-3-phosphate. O-1-Alk-1-enyl-2-acyl-sn-glycero-3-phosphoethanolamine + H2O <=> 2-Acyl-1-(1-alkenyl)-sn-glycero-3-phosphate + Ethanolamine (R07385, EC 3.1.4.4). Catalysed by phospholipase D1/2: AFLA_003221, AFLA_010618, AFLA_011653.
- 2-Acetyl-1-alkyl-sn-glycero-3-phosphocholine => 1-Organyl-2-lyso-sn-glycero-3-phosphocholine. 2-Acetyl-1-alkyl-sn-glycero-3-phosphocholine + H2O <=> 1-Organyl-2-lyso-sn-glycero-3-phosphocholine + Acetate (R04452, EC 3.1.1.47). Catalysed by platelet-activating factor acetylhydrolase IB subunit alpha: AFLA_007055.
- 1-Organyl-2-lyso-sn-glycero-3-phosphocholine => 2-Acetyl-1-alkyl-sn-glycero-3-phosphocholine. Acetyl-CoA + 1-Organyl-2-lyso-sn-glycero-3-phosphocholine <=> CoA + 2-Acetyl-1-alkyl-sn-glycero-3-phosphocholine (R03437, EC 2.3.1.67). Catalysed by lysophospholipid acyltransferase: AFLA_004541.
- 1-Radyl-2-acyl-sn-glycero-3-phosphocholine => 1-Organyl-2-lyso-sn-glycero-3-phosphocholine. 1-Radyl-2-acyl-sn-glycero-3-phosphocholine + H2O <=> 1-Organyl-2-lyso-sn-glycero-3-phosphocholine + Carboxylate (R07387, EC 3.1.1.4). Catalysed by TAG lipase / steryl ester hydrolase / phospholipase A2 / LPA acyltransferase: AFLA_007059; cytosolic phospholipase A2: AFLA_005835.
- 1-Alkyl-2-acylglycerol => 1-Alkyl-2-acylglycerophosphoethanolamine. CDP-ethanolamine + 1-Alkyl-2-acylglycerol <=> CMP + 1-Alkyl-2-acylglycerophosphoethanolamine (R06364, EC 2.7.8.1). Catalysed by ethanolaminephosphotransferase: AFLA_003459, AFLA_010330.
- O-Alkylglycerone phosphate => 1-Alkyl-sn-glycero-3-phosphate. 1-Alkyl-sn-glycero-3-phosphate + NADP+ <=> O-Alkylglycerone phosphate + NADPH + H+ (R04360, EC 1.1.1.101). Catalysed by 1-acylglycerone phosphate reductase: AFLA_002408, AFLA_012988.

Name of this pathway: Ether lipid metabolism - Aspergillus flavus
KEGG pathway afv00565
Class: Metabolism > Lipid metabolism
